Transport in uncultured Gardnerella sp.
Subsystem of 293424.6 (emmamglass/bacterialvaginosis_interactions), a genome-scale metabolic model of uncultured Gardnerella sp.. It holds 66 reactions.
The model file names no subsystems; reactions are grouped by the subsystem or pathway that their identifiers have in BiGG, VMH, KEGG or MetaCyc, so a group may be only a fragment of its pathway.

1. Quinolinate reversible mitochondrial transport
   Quinolinate [extracellular] <=> Quinolinate [cytosol]

2. Fe (III) Reductase (methylmenaquinone 7: 2H per 2 e-)
   2 fe3 [extracellular] + methymenaquinol 7 [extracellular] <=> 2 Fe2+ [cytosol] + methylmenaquinone 7 [cytosol] + 2 H+ [cytosol]

3. Sulfite Reductase (methylmenaquinone)
   Sulfite [extracellular] + 3 methymenaquinol 7 [extracellular] <=> 3 H2O [cytosol] + H2S [cytosol] + 3 methylmenaquinone 7 [cytosol]

4. Co(III) Reductase: S. oneidensis
   methymenaquinol 7 [extracellular] + 2 Co3+ [extracellular] <=> 2 H+ [cytosol] + 2 Co2+ [cytosol] + methylmenaquinone 7 [cytosol]

5. citrate transport in via Co complex
   H+ [extracellular] + Citrate [extracellular] + Co2+ [extracellular] <=> H+ [cytosol] + Citrate [cytosol] + Co2+ [cytosol]

6. Dicarboxylate/tricarboxylate carrier (oaa:cit)
   Oxaloacetate [extracellular] + Citrate [extracellular] <=> Citrate [cytosol] + Oxaloacetate [cytosol]

7. JM_Cre_733
   Oxaloacetate [extracellular] + H+ [extracellular] + Citrate [extracellular] <=> Oxaloacetate [cytosol] + H+ [cytosol] + Citrate [cytosol]

8. Tetrathionate Reductase
   Tetrathionate [extracellular] + methymenaquinol 7 [extracellular] <=> 2 H2S2O3 [cytosol] + methylmenaquinone 7 [cytosol]

9. -
   Canavanine [extracellular] <=> Canavanine [cytosol]

10. sphinganine 1-phosphate endoplasmic reticular transport
   Sphinganine 1-phosphate [extracellular] <=> Sphinganine 1-phosphate [cytosol]

11. sulfate transport exchange via proton symport
   H+ [extracellular] + Sulfite [extracellular] <=> H+ [cytosol] + Sulfite [cytosol]

12. all-trans-Octaprenyl diphosphate
   Farnesylfarnesylgeraniol [extracellular] <=> Farnesylfarnesylgeraniol [cytosol]

13. Transport of pantetheine 4'-phosphate
   Phosphopantetheine [extracellular] <=> Phosphopantetheine [cytosol]

14. magnesium (Mg+2) transport in/out via proton antiport (periplasm)
   Mg [extracellular] + 2 H+ [extracellular] <=> 2 H+ [cytosol] + Mg [cytosol]

15. hydroxymethyldihydropterin transport
   6-hydroxymethyl dihydropterin [extracellular] <=> 6-hydroxymethyl dihydropterin [cytosol]

16. 3-Oxalomalate transport via proton symport
   3-Oxalomalate [extracellular] + 3 H+ [extracellular] <=> 3-Oxalomalate [cytosol] + 3 H+ [cytosol]

17. Chloride/Proton Antiport
   2 Cl- [extracellular] + H+ [extracellular] <=> H+ [cytosol] + 2 Cl- [cytosol]

18. 5,10-Methylenetetrahydrofolate transport, diffusion, mitochondrial
   5-10-Methylenetetrahydrofolate [extracellular] <=> 5-10-Methylenetetrahydrofolate [cytosol]

19. fatty acid peroxisomal transport
   tetracosanoate [extracellular] <=> tetracosanoate [cytosol]

20. L-Prolinylglycine transport via diffusion (extracellular to periplasm)
   L-Prolinylglycine [extracellular] <=> L-Prolinylglycine [cytosol]

21. sulfate transport via sodium symport
   Sulfate [extracellular] + 2 Na+ [extracellular] <=> Sulfate [cytosol] + 2 Na+ [cytosol]

22. Fructoselysine transport via proton symport (periplasm)
   fructoselysine [extracellular] + H+ [extracellular] <=> H+ [cytosol] + fructoselysine [cytosol]

23. fatty acid peroxisomal transport via ABC system
   H2O [extracellular] + Tetradecenoyl-CoA [extracellular] + ATP [cytosol] <=> ADP [cytosol] + Phosphate [cytosol] + H+ [cytosol] + Tetradecenoyl-CoA [cytosol]

24. calcium efflux  via ABC system, EC 3.6.3.-, 3.6.3.8, 7.2.2.h
   H2O [extracellular] + ATP [cytosol] + Ca2+ [extracellular] <=> ADP [cytosol] + Phosphate [cytosol] + Ca2+ [cytosol] + H+ [cytosol]

25. Dipeptide transport (ala-his)
   L-ala-L-his [extracellular] <=> L-ala-L-his [cytosol]

26. Acyl-[acyl-carrier-protein] transporter, mitochondrial
   Acetyl-ACP [extracellular] <=> Acetyl-ACP [cytosol]

27. Acyl-[acyl-carrier-protein] transporter
   hexadecanoyl-acp [extracellular] <=> hexadecanoyl-acp [cytosol]

28. TRANS-RXN0-480.cp
   Selenocysteine [extracellular] <=> Selenocysteine [cytosol]

29. D-alanyl-D-alanine (DalaDala) transport via diffusion (extracellular to periplasm)
   Ala-Ala [extracellular] <=> Ala-Ala [cytosol]

30. D-alanyl-D-alanine (DalaDala) transport via ABC system (periplasm), EC 3.6.3.23
   Ala-Ala [extracellular] + H2O [extracellular] + ATP [cytosol] => ADP [cytosol] + Phosphate [cytosol] + H+ [cytosol] + Ala-Ala [cytosol]

31. farnesyl diphosphate transport (mitochondrial)
   Farnesyldiphosphate [extracellular] <=> Farnesyldiphosphate [cytosol]

32. Dipeptide transport via ABC system (ala-leu)
   L-ala-L-leu [extracellular] + H2O [extracellular] + ATP [cytosol] <=> ADP [cytosol] + Phosphate [cytosol] + H+ [cytosol] + L-ala-L-leu [cytosol]

33. Thiamine Diphosphate Transport (Plastidial Membrane)
   TPP [extracellular] <=> TPP [cytosol]

34. Dihydropteroate mitochondrial transport via diffusion
   Dihydropteroate [extracellular] <=> Dihydropteroate [cytosol]

35. LalaDgluMdapDala (pentapeptide) transport via diffusion (extracellular to periplasm)
   L-alanine-D-glutamate-meso-2,6-diaminoheptanedioate-D-alanine [extracellular] <=> L-alanine-D-glutamate-meso-2,6-diaminoheptanedioate-D-alanine [cytosol]

36. 3-methyl-2-oxobutanoate transport, diffusion
   3-Methyl-2-oxobutanoate [extracellular] <=> 3-Methyl-2-oxobutanoate [cytosol]

37. Dipeptide transport (met-ala)
   L-met-L-ala [extracellular] <=> L-met-L-ala [cytosol]

38. Dipeptide transport (ala-gln)
   L-ala-L-gln [extracellular] <=> L-ala-L-gln [cytosol]

39. 3-Methyl-2-oxopentanoate transport, diffusion, mitochondrial
   3MOP [extracellular] <=> 3MOP [cytosol]

40. Beta-Glucan-Transporting Atpase, EC 3.6.3.42
   H2O [extracellular] + ATP [cytosol] + Cellotetraose [extracellular] => ADP [cytosol] + Phosphate [cytosol] + H+ [cytosol] + Cellotetraose [cytosol]

41. Intracellular_FADH2_transport
   FADH2 [extracellular] <=> FADH2 [cytosol]

42. manganese transport in via permease (no H+)
   Mn2+ [extracellular] <=> Mn2+ [cytosol]

43. Transport of dethiobiotin, mitochondrial
   Dethiobiotin [extracellular] <=> Dethiobiotin [cytosol]

44. catechol transport via diffusion (extracellular to periplasm)
   Catechol [extracellular] <=> Catechol [cytosol]

45. TRANS-RXN0-479.cp
   Selenite [extracellular] + H2O [extracellular] + ATP [cytosol] <=> ADP [cytosol] + Phosphate [cytosol] + H+ [cytosol] + Selenite [cytosol]

46. squalene endoplamic reticular transport
   Supraene [extracellular] <=> Supraene [cytosol]

47. -
   Malonyl-CoA [extracellular] <=> Malonyl-CoA [cytosol]

48. Trans-Rxnbwi-115630.Ce.Maizeexp.Udp-N-Acetyl-D-Glucosamine_Udp-N-Acetyl-D-Glucosamine
   UDP-N-acetylglucosamine [extracellular] <=> UDP-N-acetylglucosamine [cytosol]

49. Trans-Rxnbwi-115637.Ce.Maizeexp.Ile_Ile
   H+ [extracellular] + L-Isoleucine [extracellular] <=> H+ [cytosol] + L-Isoleucine [cytosol]

50. Trans-Rxnbwi-115637.Ce.Maizeexp.Tyr_Tyr, EC 2.A.3.1.-
   L-Tyrosine [extracellular] + H+ [extracellular] <=> H+ [cytosol] + L-Tyrosine [cytosol]

51. Trans-Rxnbwi-115637.Ce.Maizeexp.Asn_Asn
   H+ [extracellular] + L-Asparagine [extracellular] <=> H+ [cytosol] + L-Asparagine [cytosol]

52. Cotransport of L-alanine and H+
   2 L-Alanine [extracellular] + 2 H+ [extracellular] <=> 2 L-Alanine [cytosol] + 2 H+ [cytosol]

53. Cotransport of L-glycine and H+
   2 Glycine [extracellular] + 2 H+ [extracellular] <=> 2 Glycine [cytosol] + 2 H+ [cytosol]

54. -
   L-Glutamate [extracellular] + L-Proline [extracellular] <=> L-Glutamate [cytosol] + L-Proline [cytosol]

55. aspartate-glutamate peroxisomal shuttle
   L-Glutamate [extracellular] + L-Aspartate [extracellular] <=> L-Glutamate [cytosol] + L-Aspartate [cytosol]

56. Trans-Rxnbwi-115362.Ce.Maizeexp.Val_Val
   L-Valine [extracellular] <=> L-Valine [cytosol]

57. Trans-Rxnbwi-115637.Ce.Maizeexp.Thr_Thr
   H+ [extracellular] + L-Threonine [extracellular] <=> H+ [cytosol] + L-Threonine [cytosol]

58. Cotransport of L-serine and H+
   2 L-Serine [extracellular] + 2 H+ [extracellular] <=> 2 L-Serine [cytosol] + 2 H+ [cytosol]

59. Cotransport of L-leucine and H+
   2 H+ [extracellular] + 2 L-Leucine [extracellular] <=> 2 H+ [cytosol] + 2 L-Leucine [cytosol]

60. Cotransport of L-histidine and H+
   2 H+ [extracellular] + 2 L-Histidine [extracellular] <=> 2 H+ [cytosol] + 2 L-Histidine [cytosol]

61. sodium independent glutamine/arginine exchange
   L-Arginine [extracellular] + L-Glutamine [extracellular] <=> L-Arginine [cytosol] + L-Glutamine [cytosol]

62. L-Lysine Transport Out Via Proton Antiport Reversible
   L-Lysine [extracellular] + H+ [extracellular] <=> L-Lysine [cytosol] + H+ [cytosol]

63. tryptophan uptake
   L-Tryptophan [extracellular] <=> L-Tryptophan [cytosol]

64. Cotransport of L-cysteine and H+
   2 H+ [extracellular] + 2 L-Cysteine [extracellular] <=> 2 H+ [cytosol] + 2 L-Cysteine [cytosol]

65. Cotransport of L-methionine and H+
   2 L-Methionine [extracellular] + 2 H+ [extracellular] <=> 2 L-Methionine [cytosol] + 2 H+ [cytosol]

66. Cotransport of L-phenylalanine and H+
   2 L-Phenylalanine [extracellular] + 2 H+ [extracellular] <=> 2 L-Phenylalanine [cytosol] + 2 H+ [cytosol]